Carbapenem biosynthesis - Listeria grayi
KEGG pathway lgz00332
Organism: Listeria grayi (Prokaryotes > Bacteria > Bacilli > Listeria)
Projected from a reference pathway through KEGG orthologs, so not all of it need apply to this organism.
Class: Metabolism > Biosynthesis of other secondary metabolites

Reactions
- L-Glutamate => L-Glutamyl 5-phosphate. ATP + L-Glutamate <=> ADP + L-Glutamyl 5-phosphate (R00239, EC 2.7.2.11). Catalysed by glutamate 5-kinase: proB (NCTC10812_01698).
- L-Glutamyl 5-phosphate => L-Glutamate 5-semialdehyde. L-Glutamate 5-semialdehyde + Orthophosphate + NADP+ <=> L-Glutamyl 5-phosphate + NADPH + H+ (R03313, EC 1.2.1.41). Catalysed by glutamate-5-semialdehyde dehydrogenase: proA (NCTC10812_01697).
